Drug metabolism - other enzymes in Dialister sp. UBA1703 (metagenomic species pangenome msp_1153)
Subsystem of Gut microbiome atlas model msp_1153, a genome-scale metabolic model of Dialister sp. UBA1703 (metagenomic species pangenome msp_1153). It holds 11 reactions.
The model file names no subsystems; reactions are grouped by the subsystem or pathway that their identifiers have in BiGG, VMH, KEGG or MetaCyc, so a group may be only a fragment of its pathway.

reaction | equation | compartment | EC | gene rule | PMID
rxn11749: 5'-deoxy-5-fluorocytidine aminohydrolase | NH3 + Doxifluridine → H2O + H+ + 5'-Deoxy-5-fluorocytidine | cytosol | 3.5.4.5 | - | -
rxn11756: alpha-fluoro-beta-ureidopropionic acid amidohydrolase | H2O + 2 H+ + 2-Fluoro-3-ureidopropionic acid → CO2 + NH3 + alpha-Fluoro-beta-alanine | cytosol | 3.5.1.6 | - | -
rxn11757: 5-fluorouridine:phosphate alpha-D-ribosyltransferase | Ribose 1-phosphate + 5-FU ⇌ Phosphate + H+ + 5-Fluorouridine | cytosol | 2.4.2.3 | - | -
rxn11760: ATP:5-fluorouridine 5'-phosphotransferase | ATP + 5-Fluorouridine ⇌ ADP + 5-Fluorouridine monophosphate | cytosol | 2.7.1.48 | - | -
rxn11759: 5-fluorouridine monophosphate:diphosphate | PRPP + 5-FU → PPi + 5-Fluorouridine monophosphate | cytosol | 2.4.2.10 | - | -
rxn11765: 6-thioinosine 5'-monophosphate:diphosphate | PRPP + Mercaptopurine ⇌ PPi + 6-Thioinosine 5'-monophosphate | cytosol | 2.4.2.8 | - | -
rxn11768: 6-thioinosine 5'-monophosphate:NAD+ oxidoreductase | H2O + NAD + 6-Thioinosine 5'-monophosphate ⇌ NADH + H+ + 6-Thioxanthine 5'-monophosphate | cytosol | 1.1.1.205 | - | -
rxn11766: 6-methylthiopurine 5'-monophosphate ribonucleotide:diphosphate | PRPP + 6-Methylmercaptopurine → PPi + 6-Methylthioinosine-5'-monophosphate | cytosol | 2.4.2.8 | - | -
rxn11773: 6-thioguanosine monophosphate:diphosphate | PRPP + Thioguanine ⇌ PPi + 6-Thioguanosine monophosphate | cytosol | 2.4.2.8 | - | -
rxn11772: 6-thioxanthine 5'-monophosphate:L-glutamine amido-ligase | PPi + AMP + L-Glutamate + H+ + 6-Thioguanosine monophosphate → H2O + ATP + L-Glutamine + 6-Thioxanthine 5'-monophosphate | cytosol | 6.3.5.2 | - | -
rxn11788: SN38 glucuronide glucuronosohydrolase | H2O + SN-38G → Glucuronate + SN-38 | cytosol | 3.2.1.31 | - | -